Organism: Aplosporella prunicola CBS 121167. Proteins placed by automatic annotation (unreviewed entries).

Member. Genes: K452DRAFT_292087 (A0A6A6B160)
  ATP + H2O = ADP + phosphate + H(+) [RHEA:13065]
Other members. Genes: MEF1 (K452DRAFT_272785, A0A6A6BAF6)

Pathway: polypeptide chain elongation (protein biosynthesis) in Aplosporella prunicola CBS 121167.
